MapMan bin: Protein homeostasis > ubiquitin-proteasome system > 26S proteasome > 20S core particle > beta-type components > component beta type-3
Species: Avicennia marina
Database: MapMan bin assignment (PLAZA 5.0)
Identifier: 19.2.5.1.2.3
Parent bin: Protein homeostasis > ubiquitin-proteasome system > 26S proteasome > 20S core particle > beta-type components

Genes assigned to this bin (2):
- MSTRG.25369
- MSTRG.1425
